# Nucleotide metabolism > deoxynucleotides > biosynthesis > thymidylate synthase

Organism: Brassica napus
Source: MapMan bin assignment (PLAZA 5.0)

Genes assigned to this bin (8):
A01p03920, A03p27370, A03p45760, A03p62970, C01p04230, C03p32920, C03p56960, C07p60630

Identifier: 6.3.1.2
Parent bin: Nucleotide metabolism > deoxynucleotides > biosynthesis
